Clusters of the STRING functional association network
Organism: Priestia endophytica
Each line gives the genes, then the name.

BEH_02610, BEH_05185, BEH_05730, BEH_05735, BEH_05740, BEH_05745, BEH_06855, BEH_06860, BEH_06865, BEH_07320, BEH_07325, BEH_07330, BEH_07335, BEH_09140, BEH_09145, BEH_13665, BEH_14235, BEH_22915 -> Mostly uncharacterized, incl. DNA-binding HTH domain, TetR-type, conserved site, and Protein polymerization
BEH_05730, BEH_05735, BEH_05740, BEH_05745, BEH_09140, BEH_09145, BEH_22915 -> Mixed, incl. DNA-binding HTH domain, TetR-type, conserved site, and Membrane transport protein MMPL domain
BEH_02610, BEH_05185, BEH_06855, BEH_06860, BEH_06865, BEH_13665, BEH_14235 -> Mixed, incl. Mechanosensitive ion channel YbiO, and Response to amino acid
BEH_01505, BEH_01510, BEH_01515, BEH_04035, BEH_06390, BEH_06395, BEH_06400, BEH_06405, BEH_06410, BEH_06415, BEH_07085, BEH_07090, BEH_07095, BEH_07100, BEH_07105, BEH_08070, BEH_08075, BEH_08080, BEH_08470, BEH_08475, BEH_08710, BEH_08825, BEH_08830, BEH_12035, BEH_12355, BEH_12360, BEH_12490, BEH_12995, BEH_15845, BEH_15850, BEH_16090, BEH_16100, BEH_19780, BEH_21315, BEH_21320 -> Mostly uncharacterized, incl. Aminoacyltransferase activity, and Helix-turn-helix protein RpiR
BEH_01505, BEH_01510, BEH_01515, BEH_07085, BEH_07090, BEH_07095, BEH_07100, BEH_07105, BEH_08070, BEH_08075, BEH_08080, BEH_08470, BEH_08475, BEH_08710, BEH_08825, BEH_08830, BEH_12035, BEH_12355, BEH_12360, BEH_12490, BEH_12995, BEH_15845, BEH_15850 -> Mixed, incl. Aminoacyltransferase activity, and Helix-turn-helix protein RpiR
BEH_07085, BEH_07090, BEH_07095, BEH_07100, BEH_07105, BEH_08470, BEH_08475, BEH_12035, BEH_12490, BEH_12995 -> Mixed, incl. Helix-turn-helix protein RpiR, and Capsule organization
BEH_07085, BEH_07090, BEH_07095, BEH_07100, BEH_07105 -> Capsule organization, and Esterase/lipase
BEH_08070, BEH_08075, BEH_08080, BEH_08710, BEH_08825, BEH_08830, BEH_12355, BEH_12360, BEH_15845, BEH_15850 -> Mixed, incl. Poly-gamma-glutamate hydrolase, and Integral membrane protein YjbE
BEH_08710, BEH_12355, BEH_12360, BEH_15845, BEH_15850 -> Mixed, incl. Poly-gamma-glutamate hydrolase, and Aminoacyltransferase activity
BEH_04035, BEH_06390, BEH_06395, BEH_06400, BEH_06405, BEH_06410, BEH_06415, BEH_16090, BEH_16100, BEH_19780, BEH_21315, BEH_21320 -> Mixed, incl. Thiamine-binding protein, and GAF domain
BEH_06390, BEH_06395, BEH_06400, BEH_06405, BEH_06410, BEH_06415 -> Mixed, incl. Creatinase, N-terminal, and Mechanosensitive ion channel MscS, C-terminal
BEH_04035, BEH_16090, BEH_16100, BEH_19780, BEH_21315, BEH_21320 -> Mixed, incl. Thiamine-binding protein, and GAF domain
BEH_04920, BEH_04925, BEH_04930, BEH_05885, BEH_05890, BEH_05905, BEH_05910, BEH_05920, BEH_05925, BEH_15880, BEH_15885, BEH_15890, BEH_15895 -> Mostly uncharacterized, incl. Protein of unknown function (DUF3533), and Chalcone and stilbene synthases, N-terminal domain
BEH_05885, BEH_05890, BEH_05905, BEH_05910, BEH_05920, BEH_05925 -> Mixed, incl. Chalcone and stilbene synthases, N-terminal domain, and Metallocarboxypeptidase activity
BEH_00900, BEH_02890, BEH_03225, BEH_03530, BEH_04095, BEH_04100, BEH_04105, BEH_04110, BEH_04120, BEH_04125, phnC, BEH_04135, BEH_04140, BEH_04190, BEH_06605, BEH_06945, BEH_06950, BEH_06955, BEH_09375, BEH_09385, BEH_09390, BEH_09405, BEH_10020, BEH_11005, BEH_12730, BEH_14775, BEH_14785, BEH_14790, BEH_14795, BEH_14800, BEH_15965, ku, rnz, BEH_19385, BEH_19390, BEH_19395, BEH_21525, BEH_21540, BEH_21545, BEH_21550, BEH_21555, BEH_21560, BEH_21565, BEH_21570, BEH_21575, BEH_21580, BEH_21585, ssuD, BEH_21595, BEH_21600, BEH_21605, BEH_21615, BEH_21740, BEH_21745, BEH_21750 -> Mixed, incl. Sulfur metabolism, and Amino acid ABC transporter, permease protein, 3-TM domain
BEH_00900, BEH_02890, BEH_03225, BEH_03530, BEH_04095, BEH_04100, BEH_04105, BEH_04110, BEH_04120, BEH_04125, phnC, BEH_04135, BEH_04140, BEH_04190, BEH_06945, BEH_06950, BEH_06955, BEH_09375, BEH_09385, BEH_09390, BEH_09405, BEH_10020, BEH_11005, BEH_12730, rnz, BEH_19385, BEH_19390, BEH_19395, BEH_21525, BEH_21540, BEH_21545, BEH_21550, BEH_21555, BEH_21560, BEH_21565, BEH_21570, BEH_21575, BEH_21580, BEH_21585, ssuD, BEH_21595, BEH_21600, BEH_21605, BEH_21615, BEH_21740, BEH_21745, BEH_21750 -> Mixed, incl. Sulfur metabolism, and Amino acid ABC transporter, permease protein, 3-TM domain
BEH_03530, BEH_04095, BEH_04100, BEH_04105, BEH_04110, BEH_04120, BEH_04125, phnC, BEH_04135, BEH_04140, BEH_04190, BEH_06945, BEH_06950, BEH_06955, BEH_09385, BEH_09390, BEH_09405, rnz, BEH_19385, BEH_19390, BEH_19395, BEH_21545, BEH_21550, BEH_21555, BEH_21560 -> Mixed, incl. Amino acid ABC transporter, permease protein, 3-TM domain, and Solute-binding protein family 3/N-terminal domain of MltF
BEH_04095, BEH_04100, BEH_04105, BEH_04110, BEH_06945, BEH_06950, BEH_06955, BEH_09385, BEH_09390, BEH_09405, BEH_19385, BEH_19390, BEH_19395, BEH_21545, BEH_21550, BEH_21555, BEH_21560 -> Amino acid ABC transporter, permease protein, 3-TM domain, and ABC-type amino acid transport system, ATPase component, HisP-type
BEH_04095, BEH_04100, BEH_04105, BEH_04110, BEH_19385, BEH_19390, BEH_19395 -> Amino acid ABC transporter, permease protein, 3-TM domain, and Ionotropic glutamate receptor, C-terminal
BEH_06945, BEH_06950, BEH_06955, BEH_21545, BEH_21550, BEH_21555, BEH_21560 -> Amino acid ABC transporter, permease protein, 3-TM domain, and ABC-type amino acid transport system, ATPase component, HisP-type
BEH_04125, phnC, BEH_04135, BEH_04140, BEH_04190 -> Organic phosphonate transport, and 5-Nucleotidase/apyrase
BEH_00900, BEH_02890, BEH_03225, BEH_09375, BEH_10020, BEH_11005, BEH_12730, BEH_21525, BEH_21540, BEH_21565, BEH_21570, BEH_21575, BEH_21580, BEH_21585, ssuD, BEH_21595, BEH_21600, BEH_21605, BEH_21740, BEH_21745, BEH_21750 -> Mixed, incl. Luciferase-like domain, and NADPH-dependent FMN reductase
BEH_00900, BEH_02890, BEH_03225, BEH_09375, BEH_10020, BEH_11005, BEH_12730, BEH_21525, BEH_21575, ssuD, BEH_21595, BEH_21600, BEH_21605, BEH_21740, BEH_21745, BEH_21750 -> Luciferase-like domain, and NADPH-dependent FMN reductase
BEH_02890, BEH_09375, BEH_21525, BEH_21575, ssuD, BEH_21595, BEH_21600, BEH_21605, BEH_21740, BEH_21745, BEH_21750 -> Luciferase-like domain, and Sulfur metabolism
BEH_21525, BEH_21575, ssuD, BEH_21595, BEH_21600, BEH_21605 -> Mixed, incl. Alkanesulfonate metabolic process, and Nitrilotriacetate monooxygenase component A/pristinamycin IIA synthase subunit A
BEH_21540, BEH_21565, BEH_21570, BEH_21580, BEH_21585 -> Mixed, incl. Glutaredoxin, and Luciferase family oxidoreductase, group 1
BEH_14775, BEH_14785, BEH_14790, BEH_14795, BEH_14800 -> Mixed, incl. L,D-transpeptidase catalytic domain, and Esterase, PHB depolymerase
BEH_02810, BEH_02820, BEH_02825, BEH_02830, BEH_02835, BEH_02840, BEH_02845, BEH_02850, BEH_02855, BEH_03820, BEH_03825, BEH_03830, BEH_03835, BEH_03840, BEH_11485, BEH_11490, nikC, BEH_11500, BEH_11505, BEH_16315, BEH_16320, BEH_16325, BEH_16330, BEH_16335, nikC-2, BEH_16345, BEH_16350, BEH_16520 -> Mixed, incl. Peptide transport, and Nickel cation transmembrane transporter activity
BEH_02835, BEH_02840, BEH_02845, BEH_02850, BEH_02855, BEH_03820, BEH_03825, BEH_03830, BEH_03835, BEH_03840, BEH_11485, BEH_11490, nikC, BEH_11500, BEH_11505, BEH_16330, BEH_16335, nikC-2, BEH_16345, BEH_16350, BEH_16520 -> Peptide transport, and Nickel cation transmembrane transporter activity
BEH_02835, BEH_02840, BEH_02845, BEH_02850, BEH_02855, BEH_03820, BEH_03825, BEH_03830, BEH_03835, BEH_03840, BEH_16330, BEH_16335, nikC-2, BEH_16345, BEH_16350, BEH_16520 -> Peptide transport, and Nickel cation transmembrane transporter activity
BEH_02835, BEH_02840, BEH_02845, BEH_02850, BEH_02855, BEH_03820, BEH_03825, BEH_03830, BEH_03835, BEH_03840 -> Peptide transport, and Oligopeptide transport permease C-like, N-terminal domain
BEH_03820, BEH_03825, BEH_03830, BEH_03835, BEH_03840 -> Peptide transport
BEH_02835, BEH_02840, BEH_02845, BEH_02850, BEH_02855 -> Oligopeptide/dipeptide ABC transporter, C-terminal, and Oligopeptide transport permease C-like, N-terminal domain
BEH_16330, BEH_16335, nikC-2, BEH_16345, BEH_16350 -> Nickel cation transmembrane transporter activity, and Solute-binding protein family 5, conserved site
BEH_11485, BEH_11490, nikC, BEH_11500, BEH_11505 -> Nickel cation transmembrane transporter activity, and Solute-binding protein family 5
BEH_01110, BEH_01115, BEH_05070, BEH_08605, BEH_08610, BEH_08615, BEH_08620, BEH_08625, BEH_08630, BEH_09005, BEH_09010, BEH_09015, BEH_12425, BEH_12430, BEH_13225, BEH_13560, BEH_13705, BEH_13710, BEH_13800, BEH_13810, BEH_13815, BEH_13820, BEH_13825, BEH_13830, BEH_15045, BEH_15050, BEH_16025, BEH_16030, BEH_16040, BEH_19470, BEH_19475, BEH_19480, BEH_19485, namA, BEH_23880, BEH_23885, BEH_23890 -> Mixed, incl. Nitroreductase family, and NADPH dehydrogenase activity
BEH_01110, BEH_01115, BEH_05070, BEH_08605, BEH_08610, BEH_08615, BEH_08620, BEH_08625, BEH_08630, BEH_09005, BEH_09010, BEH_09015, BEH_12425, BEH_12430, BEH_13225, BEH_13560, BEH_13705, BEH_13710, BEH_13800, BEH_15045, BEH_15050, BEH_16025, BEH_16030, BEH_16040, BEH_19470, BEH_19475, BEH_19480, BEH_19485, namA, BEH_23880, BEH_23885, BEH_23890 -> Mixed, incl. Nitroreductase family, and NADPH dehydrogenase activity
BEH_01110, BEH_01115, BEH_05070, BEH_09005, BEH_09010, BEH_09015, BEH_12425, BEH_12430, BEH_13225, BEH_13560, BEH_13705, BEH_13710, BEH_13800, BEH_16025, BEH_16030, BEH_16040, namA, BEH_23880, BEH_23885, BEH_23890 -> Nitroreductase family, and NADPH dehydrogenase activity
BEH_01110, BEH_01115, BEH_09005, BEH_09010, BEH_09015, BEH_12425, BEH_12430, BEH_13225, BEH_13560, BEH_13800, BEH_16025, BEH_16030, BEH_16040, namA -> NADPH dehydrogenase activity, and Nitroreductase
BEH_01110, BEH_01115, BEH_12425, BEH_12430, BEH_13800 -> Nitroreductase, and Antibiotic biosynthesis monooxygenase domain
